Organism: Streptosporangium roseum DSM 43021, genome GCF_000024865.1 (Actinomycetota); 12 of 12 orthologous groups of one pathway present.

- MetL1, Aspartate kinase (COG0527; EC 2.7.2.4): SROS_RS44955 (WP_012895655.1, 424 aa)
- Asd, Aspartate-semialdehyde dehydrogenase (COG0136; EC 1.2.1.11): SROS_RS44950 (WP_012895654.1, 355 aa)
- DapA, 4-hydroxy-tetrahydrodipicolinate synthase (COG0329; EC 4.3.3.7): SROS_RS07200 (WP_012888236.1, 291 aa), SROS_RS10480 (WP_012888896.1, 308 aa), SROS_RS11435 (WP_043651822.1, 340 aa), SROS_RS11465 (WP_012889092.1, 333 aa), SROS_RS11995 (WP_012889196.1, 309 aa), SROS_RS28955 (WP_012892474.1, 297 aa), SROS_RS30175 (WP_012892708.1, 288 aa), SROS_RS36300 (WP_012893934.1, 304 aa)
- DapB, 4-hydroxy-tetrahydrodipicolinate reductase (COG0289; EC 1.17.1.8): SROS_RS10315 (WP_012888863.1, 245 aa)
- DapD, Tetrahydrodipicolinate N-succinyltransferase (COG2171; EC 2.3.1.117): SROS_RS29600 (WP_012892599.1, 325 aa), SROS_RS40710 (WP_012894804.1, 276 aa)
- AbgB, N-acetyldiaminopimelate deacetylase (COG1473; EC 3.5.1.47): SROS_RS06090 (WP_012888011.1, 412 aa), SROS_RS37065 (WP_012894081.1, 399 aa), SROS_RS37845 (WP_012894242.1, 419 aa)
- DapF, Diaminopimelate epimerase (COG0253; EC 5.1.1.7): SROS_RS10810 (WP_012888962.1, 268 aa)
- LysA, Diaminopimelate decarboxylase (COG0019; EC 4.1.1.20): SROS_RS02060 (WP_218919800.1, 265 aa), SROS_RS07865 (WP_012888373.1, 460 aa), SROS_RS18225 (WP_012890418.1, 432 aa), SROS_RS26885 (WP_245564287.1, 426 aa), SROS_RS40400 (WP_012894742.1, 392 aa)
- ARO8, 2-aminoadipate aminotransferase (COG1167; EC 2.6.1.39): SROS_RS01960 (WP_012887192.1, 425 aa), SROS_RS10380 (WP_043651738.1, 465 aa), SROS_RS12525 (WP_012889301.1, 478 aa), SROS_RS20710 (WP_043652455.1, 470 aa), SROS_RS25220 (WP_012891737.1, 466 aa), SROS_RS27040 (WP_245564290.1, 436 aa), SROS_RS28715 (WP_174435267.1, 477 aa), SROS_RS37010 (WP_012894072.1, 496 aa), SROS_RS41035 (WP_012894869.1, 481 aa), SROS_RS42135 (WP_012895090.1, 473 aa), SROS_RS45295 (WP_245564804.1, 410 aa)
- LysX, LysW-2-aminoadipate ligase (COG0189; EC 6.3.2.43): SROS_RS10035 (WP_012888807.1, 277 aa), SROS_RS15675 (WP_012889922.1, 402 aa), SROS_RS52500 (WP_052317154.1, 83 aa)
- Lys2b, 2-aminoadipate reductase (COG3320; EC 1.2.1.31): SROS_RS10570 (WP_012888914.1, 1436 aa)
- Saccharopine reductase, EC 1.5.1.10 (COG1748): SROS_RS09425 (WP_012888683.1, 408 aa)

Pathway or system: Lysine biosynthesis.
